Organism: Oncorhynchus mykiss. Proteins placed by automatic annotation (unreviewed entries).

Sub-pathway: GDP-L-fucose from GDP-alpha-D-mannose
Step 1 of 2: GDP-mannose 4,6-dehydratase (EC 4.2.1.47). Genes: ENSOMYG00000034537.2 (A0A8C7T0T1)
  GDP-alpha-D-mannose = GDP-4-dehydro-alpha-D-rhamnose + H2O [RHEA:23820]

Not placed at a step:
Other members. Genes: ENSOMYG00000004935.2 (A0A8C7NMM9), LOC110538724 (A0A8C7QBB7), LOC110521749 (A0A8C7SKB9), ENSOMYG00000032624.2 (A0A8C7SQR0), ENSOMYG00000034413.2 (A0A8C7T067)

Pathway: GDP-L-fucose biosynthesis via de novo pathway (nucleotide-sugar biosynthesis) in Oncorhynchus mykiss.
